Alpha-ribazole biosynthesis in Sphingomonas chungangi

Class: Nucleoside biosynthesis. Proteins placed by automatic annotation (unreviewed entries).

Sub-pathway: alpha-ribazole from 5,6-dimethylbenzimidazole
Step 1 of 2: nicotinate-nucleotide--dimethylbenzimidazole phosphoribosyltransferase (EC 2.4.2.21). Genes: cobT (HZF05_00915, A0A838KZF9)
  5,6-dimethylbenzimidazole + nicotinate beta-D-ribonucleotide = alpha-ribazole 5'-phosphate + nicotinate + H(+) [RHEA:11196]
